Protoheme biosynthesis in Gordonia otitidis NBRC 100426

Class: Porphyrin-containing compound metabolism. Proteins placed by automatic annotation (unreviewed entries).

Member: coproporphyrinogen III oxidase (coproporphyrin-forming) (EC 1.3.3.15). Genes: hemG (GOOTI_204_00170, H5TRY1)
  coproporphyrinogen III + 3 O2 = coproporphyrin III + 3 H2O2 [RHEA:43436]
Member: coproporphyrin ferrochelatase (EC 4.99.1.9). Genes: hemH (GOOTI_132_00320, H5TNH3)
  Fe-coproporphyrin III + 2 H(+) = coproporphyrin III + Fe(2+) [RHEA:49572]
